A KEGG organism pathway
Organism: Streptomyces coeruleorubidus (Prokaryotes > Bacteria > Actinomycetota > Streptomyces)
Projected from a reference pathway through KEGG orthologs, so not all of it need apply to this organism.

Reaction sequence 1:
1) Acetyl-CoA <=> Acetyl phosphate. Acetyl-CoA + Orthophosphate <=> CoA + Acetyl phosphate (R00230, EC 2.3.1.8). Catalysed by phosphate acetyltransferase: CP976_29815.
2) Acetyl phosphate <=> Acetate. ATP + Acetate <=> ADP + Acetyl phosphate (R00315, EC 2.7.2.1). Catalysed by acetate kinase: CP976_29810.

Further reactions:
L-Cysteate => Taurine. L-Cysteate <=> Taurine + CO2 (R01682, EC 4.1.1.15). Catalysed by glutamate decarboxylase: CP976_24285.
2-Oxoglutarate + Taurine => L-Glutamate + Sulfoacetaldehyde. Taurine + 2-Oxoglutarate <=> Sulfoacetaldehyde + L-Glutamate (R01684, EC 2.6.1.55). Catalysed by taurine---2-oxoglutarate transaminase: CP976_23650.
L-Glutamate => 2-Oxoglutarate. L-Glutamate + NAD+ + H2O <=> 2-Oxoglutarate + Ammonia + NADH + H+ (R00243, EC 1.4.1.2). Catalysed by glutamate dehydrogenase: CP976_17470.
Taurine => 5-L-Glutamyl-taurine. (5-L-Glutamyl)-peptide + Taurine <=> Peptide + 5-L-Glutamyl-taurine (R01687, EC 2.3.2.2). Catalysed by gamma-glutamyltranspeptidase / glutathione hydrolase: ggt (CP976_35055), CP976_35130.
L-Alanine <=> Pyruvate. L-Alanine + NAD+ + H2O <=> Pyruvate + Ammonia + NADH + H+ (R00396, EC 1.4.1.1). Catalysed by alanine dehydrogenase: ald (CP976_10035).
3-Sulfino-L-alanine => Hypotaurine. 3-Sulfino-L-alanine <=> Hypotaurine + CO2 (R02466, EC 4.1.1.15). Catalysed by glutamate decarboxylase: CP976_24285.

Name of this pathway: Taurine and hypotaurine metabolism - Streptomyces coeruleorubidus
KEGG pathway scoe00430
Class: Metabolism > Metabolism of other amino acids

Modules complete in this genome:
Phosphate acetyltransferase-acetate kinase pathway, acetyl-CoA => acetate (M00579)
